Organism: Carica papaya
Source: MapMan bin assignment (PLAZA 5.0)

Subgroup 1 (8):
Cpa.g.c29394.1, Cpa.g.sc115.8, Cpa.g.sc165.53, Cpa.g.sc36.82, Cpa.g.sc46.179, Cpa.g.sc49.102, Cpa.g.sc7.99, Cpa.g.sc72.37

Class-A endo-1,4-beta-glucanase (3):
Cpa.g.sc151.55, Cpa.g.sc88.37, Cpa.g.sc17.23

MapMan bin: Cell wall organisation > cellulose > cellulose synthase complex (CSC) > CSC components
Identifier: 21.1.1.1
Parent bin: Cell wall organisation > cellulose > cellulose synthase complex (CSC)
Child terms with annotated genes: Cell wall organisation > cellulose > cellulose synthase complex (CSC) > CSC components > cellulose synthase (CesA) (8); Cell wall organisation > cellulose > cellulose synthase complex (CSC) > CSC components > class-A endo-1,4-beta-glucanase (KOR) (3)
